UDP-N-acetyl-alpha-D-glucosamine biosynthesis in Phytophthora cactorum

Class: Nucleotide-sugar biosynthesis. Proteins placed by automatic annotation (unreviewed entries).

Sub-pathway: N-acetyl-alpha-D-glucosamine 1-phosphate from alpha-D-glucosamine 6-phosphate (route I)
Step 2 of 2: phosphoacetylglucosamine mutase (EC 5.4.2.3). Genes: PC110_g12964 (A0A329S1B6)
  N-acetyl-alpha-D-glucosamine 1-phosphate = N-acetyl-D-glucosamine 6-phosphate [RHEA:23804]

Not placed at a step:
Other members. Genes: PC110_g12949 (A0A329S498), PC110_g12945 (A0A329S4Z0), PC110_g4890 (A0A329SQJ1), PC110_g4889 (A0A329STB2)
